GSTA2: predicted functional interactions
Reactome functional interaction network. Organism: Homo sapiens.

- GSTA2 has a predicted functional interaction (classifier score) with GSTA3 (0.96), GSTA4 (0.96).